(3S)-linalool biosynthesis

Organism: Quercus suber
Source: CorkoakCyc enzyme list, placed on PMN pathways by enzyme name (computationally predicted pathway/genome database)

Reactions in order:
1. prenyl diphosphate + 3-methylbut-3-en-1-yl diphosphate => geranyl diphosphate + diphosphate (EC 2.5.1.1; GPPSYN-RXN)
   enzyme: geranyl diphosphate synthase, encoded by LOC112032952, LOC112038794
2. geranyl diphosphate + H2O => (3S)-linalool + diphosphate (EC 4.2.3.25; 4.2.3.25-RXN)
   no enzyme is linked to this step in the database

Genes (2): LOC112032952, LOC112038794

Identifier: PWY-7141
Synonyms: (S)-linalool biosynthesis; S-(+)-linalool biosynthesis
Pathway class: Aroma Compound Biosynthesis; Linalool Biosynthesis
Linked pathways: prenyl diphosphate -> mevalonate pathway I
Expected taxonomic range: Eukaryota
Expected taxonomic range: Eukaryota
References: PMID 15031409, 17440821, 15668008, 21488169, 11848932, 7864636, 20675444

Summary (from the reference record of this pathway):
General Background Linalool (3,7-dimethyl-1,6-octadien-3-ol), also spelt linaloöl) is an acyclic monoterpene alcohol with a pleasant fragrance associated with a diverse array of plants [PMID 7522061]. It is found in lavender, bergamot, jasmine, basil, rosemary, sage, star-anise, cinnamon, clove, nutmeg, coriander, cardamom, ginger, black pepper and mandarin, and is one of the three terpene compounds principally responsible for Muscat aroma. Linalool is a primary compound in floral scent research. Both enantiomeric forms, (3R)-linalool and (3S)-linalool, occur in nature. Linalool is involved as an attractant in plant interactions with pollinators, herbivores and parasitoids. It has also been shown to be induced by artificial wounding and by jasmonic acid [PMID 17440821]. The de novo synthesis of linalool has been demonstrated in floral tissues [PMID 17440821], barks and roots. Junipers, dicots and monocots emit linalool along with other monoterpenoids. Even though fungi typically do not produce monoterpenes, the de novo synthesis of linalool was demonstrate in some fungi, including the wine yeast strain, Saccharomyces cerevisiae M522, in the absence of grape derived precursors [PMID 15668008]. Recently, it has been demonstrated that linalool is a potent precursor for an advanced biofuel. It can be chemically converted to 1-methyl-cyclopent-2-enol and isobutylene. Dehydration of the alcohol gives rise to methylcyclopentadiene dimers which can be converted into a high density fuel [PMID 21488169]. About this Pathway This pathway naturally occurs in the plant Clarkia breweri, which produces a variety of terpenoids, with (3S)-linalool being a predominant one. GPP synthase (GPPS) catalyzes the synthesis of the C10 monoterpene geranyl diphosphate (GPP) from the C5 compounds isopentenyl diphosphate and dimethylallyl diphosphate [PMID 11848932]. A cDNA encoding the small subunit of the enzyme was isolated from Clarkia breweri and shown to have 45% amino acid sequence identity to the Mentha x piperita GPPS small subunit (GPPS.SSU) [PMID 15031409]. When the Clarkia breweri small subunit was coexpressed with the large subunit of GPPS from Mentha x piperita, it demonstrated geranyl diphosphate synthase activity in vitro [PMID 15031409]. The gene encoding the large subunit of the enzyme has not yet been isolated from Clarkia breweri. (3S)-linalool is produced in a single step from geranylpyrophosphate (GPP) by the monomeric enzyme EC 4.2.3.25, S-linalool synthase (LIS) [PMID 7864636]. LIS activity is detected only in floral tissues of the plant. The pathway was engineered in Saccharomyces cerevisiae to promote the production of (3S)-linalool for commercial purposes. The HMG genes were mutated in Saccharomyces cerevisiae to increase flux through the mevalonate pathway, giving rise to a higher yield of the precursor geranyl diphosphate. The Clarkia breweri Lis gene was simultaneously introduced to produce (S)-linalool synthase which led to enhanced synthesis of (3S)-linalool in yeast [PMID 20675444].
